Heme synthesis in Lelliottia amnigena
Subsystem of Lelliottia_amnigena_S31_bc31_testmultiplegenomes (TheMEMOLab/SalmonMicrobialGenomeAtlas_SMGA), a genome-scale metabolic model of Lelliottia amnigena. It holds 9 reactions and 16 genes.

1. Ferrochelatase, Cytosol
   Fe2+ + Protoporphyrin => 2 H+ + Protoheme  (cytosol)
   Genes: (Lelliottia_amnigena_S31_bc31__testmultiplegenomes.RAST.CDS.5618 or Lelliottia_amnigena_S31_bc31__testmultiplegenomes.RAST.CDS.5619 or Lelliottia_amnigena_S31_bc31__testmultiplegenomes.RAST.CDS.5620 or Lelliottia_amnigena_S31_bc31__testmultiplegenomes.RAST.CDS.5621) or Lelliottia_amnigena_S31_bc31__testmultiplegenomes.RAST.CDS.465

2. Heme O synthase, EC 2.5.1.-
   Farnesyl diphosphate + H2O + Protoheme => Heme O + Diphosphate  (cytosol)
   Genes: Lelliottia_amnigena_S31_bc31__testmultiplegenomes.RAST.CDS.616

3. glutamate-1-semialdehyde aminotransferase, EC 5.4.3.8
   L-Glutamate 1-semialdehyde <=> 5-Amino-4-oxopentanoate  (cytosol)
   Genes: Lelliottia_amnigena_S31_bc31__testmultiplegenomes.RAST.CDS.878

4. Porphobilinogen Synthase, EC 4.2.1.24
   2 5-Amino-4-oxopentanoate => 2 H2O + H+ + Porphobilinogen  (cytosol)
   Genes: Lelliottia_amnigena_S31_bc31__testmultiplegenomes.RAST.CDS.689

5. Hydroxymethylbilane Synthase, EC 2.5.1.61, 4.3.1.8
   H2O + 4 Porphobilinogen => Hydroxymethylbilane + 4 Ammonium  (cytosol)
   Genes: Lelliottia_amnigena_S31_bc31__testmultiplegenomes.RAST.CDS.2490

6. Uroporphyrinogen-Iii Synthase, EC 4.2.1.75
   Hydroxymethylbilane => H2O + Uroporphyrinogen III  (cytosol)
   Genes: Lelliottia_amnigena_S31_bc31__testmultiplegenomes.RAST.CDS.2489

7. Uroporphyrinogen Decarboxylase (Uroporphyrinogen Iii), EC 4.1.1.37
   4 H+ + Uroporphyrinogen III => 4 CO2 + Coproporphyrinogen III  (cytosol)
   Genes: Lelliottia_amnigena_S31_bc31__testmultiplegenomes.RAST.CDS.1754 or Lelliottia_amnigena_S31_bc31__testmultiplegenomes.RAST.CDS.1756 or Lelliottia_amnigena_S31_bc31__testmultiplegenomes.RAST.CDS.1755

8. Coproporphyrinogen Oxidase (O2 Required), EC 1.3.3.3
   Coproporphyrinogen III + 2 H+ + O2 => 2 CO2 + 2 H2O + Protoporphyrinogen IX  (cytosol)
   Genes: Lelliottia_amnigena_S31_bc31__testmultiplegenomes.RAST.CDS.6805 or Lelliottia_amnigena_S31_bc31__testmultiplegenomes.RAST.CDS.6806 or Lelliottia_amnigena_S31_bc31__testmultiplegenomes.RAST.CDS.6807

9. uroporphyrinogen decarboxylase (uroporphyrinogen I)
   UroporphyrinogenI + 4 H+ => 4 CO2 + Coproporphyrinogen I  (cytosol)
   Genes: Lelliottia_amnigena_S31_bc31__testmultiplegenomes.RAST.CDS.1755 or Lelliottia_amnigena_S31_bc31__testmultiplegenomes.RAST.CDS.1756 or Lelliottia_amnigena_S31_bc31__testmultiplegenomes.RAST.CDS.1754

Genes: Lelliottia_amnigena_S31_bc31__testmultiplegenomes.RAST.CDS.6805, Lelliottia_amnigena_S31_bc31__testmultiplegenomes.RAST.CDS.6806, Lelliottia_amnigena_S31_bc31__testmultiplegenomes.RAST.CDS.6807, Lelliottia_amnigena_S31_bc31__testmultiplegenomes.RAST.CDS.5618, Lelliottia_amnigena_S31_bc31__testmultiplegenomes.RAST.CDS.5619, Lelliottia_amnigena_S31_bc31__testmultiplegenomes.RAST.CDS.5620, Lelliottia_amnigena_S31_bc31__testmultiplegenomes.RAST.CDS.5621, Lelliottia_amnigena_S31_bc31__testmultiplegenomes.RAST.CDS.465, Lelliottia_amnigena_S31_bc31__testmultiplegenomes.RAST.CDS.878, Lelliottia_amnigena_S31_bc31__testmultiplegenomes.RAST.CDS.616, Lelliottia_amnigena_S31_bc31__testmultiplegenomes.RAST.CDS.2490, Lelliottia_amnigena_S31_bc31__testmultiplegenomes.RAST.CDS.689, Lelliottia_amnigena_S31_bc31__testmultiplegenomes.RAST.CDS.2489, Lelliottia_amnigena_S31_bc31__testmultiplegenomes.RAST.CDS.1754, Lelliottia_amnigena_S31_bc31__testmultiplegenomes.RAST.CDS.1756, Lelliottia_amnigena_S31_bc31__testmultiplegenomes.RAST.CDS.1755